MapMan bin: Vesicle trafficking > post-Golgi trafficking > vesicle tethering > TRAPP-III-complex-specific components > component TRAPPC12
Species: Oryza brachyantha
Database: MapMan bin assignment (PLAZA 5.0)
Identifier: 22.3.4.7.3
Parent bin: Vesicle trafficking > post-Golgi trafficking > vesicle tethering > TRAPP-III-complex-specific components

Genes assigned to this bin (1):
- OB02G27640
